Mevalonate pathway

Organism: Cajanus cajan
Source: Plant Reactome R-CCA-1119615; GO: isoprenoid biosynthetic process (GO:0008299)

Inferred computationally, by protein orthology, from the curated rice pathway; names of forms and residue numbers follow that pathway's proteins.

Part of: Secondary metabolism

Steps, following the curated links (steps without a link are placed after those that make their inputs):

1. Acetyl-CoA C-acetyltransferase
Reaction: 2 Ac-CoA → ACA-CoA + CoA-SH
Compartment: cytosol
Catalyst: Homologues of acetyl-CoA acetyltransferase (LOC_OS09G07830.1), acetyl-CoA C-acetyltransferase activity (EC 2.3.1.9)
Where:
  Ac-CoA = acetyl-CoA(4-)
  ACA-CoA = acetoacetyl-CoA(4-)
  CoA-SH = coenzyme A(4-)
  Homologues of acetyl-CoA acetyltransferase (LOC_OS09G07830.1) = any of C.cajan_24615, C.cajan_27159
Leads to: step 2

2. Hydroxymethylglutaryl-CoA synthase
Reaction: ACA-CoA + Ac-CoA + H2O → bHMG-CoA + CoA-SH
Compartment: cytosol
Catalyst: Homologues of hydroxymethylglutaryl-CoA synthase (LOC_OS03G02710.1), hydroxymethylglutaryl-CoA synthase activity (EC 2.3.3.10)
Where:
  bHMG-CoA = (3S)-3-hydroxy-3-methylglutaryl-CoA(5-)
  Homologues of hydroxymethylglutaryl-CoA synthase (LOC_OS03G02710.1) = any of C.cajan_02650, C.cajan_13161
Leads to: step 3

3. Hydroxymethylglutaryl-CoA reductase (NADPH)
Reaction: bHMG-CoA + 2 NADPH → CoA-SH + 2 NADP+ + (R)-mevalonate
Compartment: cytosol
Catalyst: hydroxymethylglutaryl-CoA reductase, hydroxymethylglutaryl-CoA reductase (NADPH) activity (EC 1.1.1.34)
Where:
  (R)-mevalonate = mevalonic acid
  hydroxymethylglutaryl-CoA reductase = any of Homologues of 3-hydroxy-3-methylglutaryl-coenzyme A reductase (LOC_OS08G40180.1), Homologues of 3-hydroxy-3-methylglutaryl-coenzyme A reductase (LOC_OS02G48330.1)
  Homologues of 3-hydroxy-3-methylglutaryl-coenzyme A reductase (LOC_OS08G40180.1) = any of C.cajan_01202, C.cajan_01462, C.cajan_05642, C.cajan_34582
  Homologues of 3-hydroxy-3-methylglutaryl-coenzyme A reductase (LOC_OS02G48330.1) = any of C.cajan_01202, C.cajan_01462, C.cajan_05642
Leads to: step 4

4. mevalonate kinase
Reaction: (R)-mevalonate + ATP → MVA5P + ADP
Compartment: cytosol
Catalyst: C.cajan_10201, mevalonate kinase activity (EC 2.7.1.36)
Where:
  MVA5P = (R)-5-phosphonatomevalonate(3-)

5. diphosphomevalonate decarboxylase
Reaction: MVA5PP + ATP → Pi + CO2 + ADP + IPPP
Compartment: cytosol
Catalyst: C.cajan_08102, diphosphomevalonate decarboxylase activity (EC 4.1.1.33)
Where:
  MVA5PP = (R)-5-diphosphonatomevalonate(4-)
  IPPP = isopentenyl diphosphate(3-)
Leads on, in another pathway, to: Isopentenyl-diphosphate delta-isomerase (in Methylerythritol phosphate pathway)

6. isopentenyl-diphosphate delta-isomerase
Reaction: IPPP → DMAPP
Compartment: plastid stroma
Catalyst: C.cajan_18222, isopentenyl-diphosphate delta-isomerase activity (EC 5.3.3.2)
Where:
  DMAPP = prenyl diphosphate
Follows, from another pathway: 1-hydroxy-2-methyl-2-(E)-butenyl 4-diphosphate+NAD(P)H+H+->delta3-isopentenyl-PP+NAD(P)++H2O (in Methylerythritol phosphate pathway)

Members (11): C.cajan_01202, C.cajan_01462, C.cajan_02650, C.cajan_05642, C.cajan_08102, C.cajan_10201, C.cajan_13161, C.cajan_18222, C.cajan_24615, C.cajan_27159, C.cajan_34582